D-ribose degradation in Mesorhizobium metallidurans STM 2683

Class: Carbohydrate metabolism. Proteins placed by automatic annotation (unreviewed entries).

Sub-pathway: D-ribose 5-phosphate from beta-D-ribopyranose
Step 2 of 2: ribokinase (EC 2.7.1.15). Genes: rbsK (MESS2_1540040, M5EMJ1), rbsK (MESS2_320034, M5EQY6), rbsK (MESS2_730109, M5EW84), rbsK (MESS2_730152, M5F8M8)
  D-ribose + ATP = D-ribose 5-phosphate + ADP + H(+) [RHEA:13697]
